Coenzyme metabolism > iron-sulfur cluster assembly machinery > mitochondrial ISC system
Solanum tuberosum, MapMan bin assignment (Mercator4 v7, UniTato)

Identifier: 7.12.2
Parent bin: Coenzyme metabolism > iron-sulfur cluster assembly machinery
Child terms with annotated genes: Coenzyme metabolism > iron-sulfur cluster assembly machinery > mitochondrial ISC system > assembly phase (11); Coenzyme metabolism > iron-sulfur cluster assembly machinery > mitochondrial ISC system > transfer phase (10); 7 > 12 > 2 > 3 (2)

Coenzyme metabolism > iron-sulfur cluster assembly machinery > mitochondrial ISC system > assembly phase (11):
- Soltu.DM.06G023660
- Soltu.DM.03G020320
- Soltu.DM.03G029610
- Soltu.DM.01G041340
- Soltu.DM.02G027160
- Soltu.DM.01G004620
- Soltu.DM.07G002840
- Soltu.DM.11G019720
- Soltu.DM.03G026780
- Soltu.DM.07G018630
- Soltu.DM.03G000890

Coenzyme metabolism > iron-sulfur cluster assembly machinery > mitochondrial ISC system > transfer phase (10):
LOC102603820, Soltu.DM.01G002550, Soltu.DM.01G045550, Soltu.DM.01G045580, Soltu.DM.06G034410, Soltu.DM.08G025910, Soltu.DM.09G003660, Soltu.DM.11G006270, Soltu.DM.11G006480, Sotub01g038240

7 > 12 > 2 > 3 (2):
Soltu.DM.09G014140, Soltu.DM.11G024810
